# Cell wall organisation > sporopollenin > biosynthesis > hydroxyalkyl alpha-pyrone synthase

Organism: Carpinus fangiana
Source: MapMan bin assignment (PLAZA 5.0)

Genes assigned to this bin (2):
- Cfa011116
- Cfa005174

Identifier: 21.8.1.5
Parent bin: Cell wall organisation > sporopollenin > biosynthesis
